tRNA modification in Proteiniphilum saccharofermentans M36

Genome GCF_900095135.1 (Bacteroidota); 36 of 67 orthologous groups present.

- DusA, tRNA-dihydrouridine synthase (COG0042; EC 1.3.1.91): PSM36_RS16945 (WP_076931906.1, 330 aa)
  (1) 5,6-dihydrouridine(20) in tRNA + NADP(+) = uridine(20) in tRNA + NADPH + H(+). (2) 5,6-dihydrouridine(20) in tRNA + NAD(+) = uridine(20) in tRNA + NADH + H(+)
- MiaA, tRNA A37 N6-isopentenylltransferase MiaA (COG0324; EC 2.5.1.75): PSM36_RS03005 (WP_076928729.1, 307 aa), PSM36_RS09795 (WP_076930746.1, 300 aa)
  adenosine(37) in tRNA + dimethylallyl diphosphate = N(6)-dimethylallyladenosine(37) in tRNA + diphosphate
- MiaB, tRNA A37 methylthiotransferase MiaB (COG0621; EC 2.8.4.3): PSM36_RS03365 (WP_076928840.1, 430 aa), PSM36_RS07460 (WP_076930334.1, 437 aa), PSM36_RS11970 (WP_076931090.1, 449 aa)
  N(6)-dimethylallyladenosine(37) in tRNA + (sulfur carrier)-SH + AH2 + 2 S-adenosyl-L-methionine = 2-methylsulfanyl-N(6)-dimethylallyladenosine(37) in tRNA + (sulfur carrier)-H + 5'-deoxyadenosine + L-methionine + A + S-adenosyl-L-homocysteine + 2 H(+)
- TsaB, tRNA A37 threonylcarbamoyladenosine modification protein TsaB (COG1214): PSM36_RS03755 (WP_076928977.1, 232 aa)
- TsaC, tRNA A37 threonylcarbamoyladenosine synthetase subunit TsaC/SUA5/YrdC (COG0009; EC 2.7.7.87): PSM36_RS03045 (WP_076928736.1, 187 aa), PSM36_RS16920 (WP_076931901.1, 202 aa)
  L-threonine + hydrogencarbonate + ATP = L-threonylcarbamoyladenylate + diphosphate + H2O
- TsaD, tRNA A37 threonylcarbamoyltransferase TsaD (COG0533; EC 2.3.1.234): PSM36_RS09575 (WP_076932165.1, 338 aa)
  L-threonylcarbamoyladenylate + adenosine(37) in tRNA = N(6)-L-threonylcarbamoyladenosine(37) in tRNA + AMP + H(+)
- TsaE, tRNA A37 threonylcarbamoyladenosine biosynthesis protein TsaE (COG0802): PSM36_RS00905 (WP_076928386.1, 138 aa)
- TcdA, tRNA A37 threonylcarbamoyladenosine dehydratase (COG1179): PSM36_RS00760 (WP_076928363.1, 256 aa)
- TrmB, tRNA G46 N7-methylase TrmB (COG0220; EC 2.1.1.33): PSM36_RS03115 (WP_076928749.1, 245 aa)
  guanosine(46) in tRNA + S-adenosyl-L-methionine = N(7)-methylguanosine(46) in tRNA + S-adenosyl-L-homocysteine
- TrmD, tRNA G37 N-methylase TrmD (COG0336; EC 2.1.1.228): PSM36_RS13050 (WP_076931301.1, 224 aa)
  guanosine(37) in tRNA + S-adenosyl-L-methionine = N(1)-methylguanosine(37) in tRNA + S-adenosyl-L-homocysteine + H(+)
- MnmA, tRNA U34 2-thiouridine synthase MnmA/TrmU, contains the PP-loop ATPase domain (COG0482; EC 2.8.1.13): PSM36_RS16015 (WP_076931761.1, 354 aa)
  S-sulfanyl-L-cysteinyl-[protein] + uridine(34) in tRNA + AH2 + ATP = 2-thiouridine(34) in tRNA + L-cysteinyl-[protein] + A + AMP + diphosphate + H(+)
- MnmC, tRNA U34 5-methylaminomethyl-2-thiouridine-forming methyltransferase MnmC (COG4121; EC 2.1.1.61): PSM36_RS01420 (WP_076928467.1, 221 aa)
  5-aminomethyl-2-thiouridine(34) in tRNA + S-adenosyl-L-methionine = 5-methylaminomethyl-2-thiouridine(34) in tRNA + S-adenosyl-L-homocysteine + H(+)
- MnmE, tRNA U34 5-carboxymethylaminomethyl modifying GTPase MnmE/TrmE (COG0486): PSM36_RS11130 (WP_076930958.1, 462 aa)
- MnmG, tRNA U34 5-carboxymethylaminomethyl modifying enzyme MnmG/GidA (COG0445): PSM36_RS00260 (WP_076928282.1, 624 aa)
- PcnB, tRNA nucleotidyltransferase/poly(A) polymerase (COG0617; EC 2.7.7.72): PSM36_RS08965 (WP_076930620.1, 477 aa)
  a tRNA precursor + 2 CTP + ATP = a tRNA with a 3' CCA end + 3 diphosphate
- QueA, S-adenosylmethionine:tRNA-ribosyltransferase-isomerase (queuine synthetase) (COG0809; EC 2.4.99.17): PSM36_RS06255 (WP_076929829.1, 413 aa), PSM36_RS08995 (WP_076930625.1, 350 aa)
  7-aminomethyl-7-carbaguanosine(34) in tRNA + S-adenosyl-L-methionine = epoxyqueuosine(34) in tRNA + adenine + L-methionine + 2 H(+)
- QueC, 7-cyano-7-deazaguanine synthase (queuosine biosynthesis) (COG0603; EC 6.3.4.20): PSM36_RS07750 (WP_019540739.1, 224 aa)
  7-carboxy-7-carbaguanine + NH4(+) + 2 ATP = 7-cyano-7-carbaguanine + 2 AMP + 2 diphosphate + 2 H(+)
- QueD, 6-pyruvoyl-tetrahydropterin synthase (COG0720; EC 4.1.2.50): PSM36_RS01500 (WP_076928482.1, 121 aa)
  7,8-dihydroneopterin 3'-triphosphate + H2O = 6-carboxy-5,6,7,8-tetrahydropterin + triphosphate + acetaldehyde + 2 H(+)
- QueE, 7-carboxy-7-deazaguanine synthase NrdG/QueE (COG0602; EC:4.3.99.3): PSM36_RS01495 (WP_076928481.1, 193 aa)
  6-carboxy-5,6,7,8-tetrahydropterin + H(+) = 7-carboxy-7-carbaguanine + NH4(+)
- QueFC, NADPH-dependent 7-cyano-7-deazaguanine reductase QueF, C-terminal domain (COG0780; EC 1.7.1.13): PSM36_RS07745 (WP_019540738.1, 159 aa)
  7-aminomethyl-7-carbaguanine + 2 NADP(+) = 7-cyano-7-carbaguanine + 2 NADPH + 3 H(+)
- QueG, Epoxyqueuosine reductase QueG (queuosine biosynthesis) (COG1600; EC 1.17.99.6): PSM36_RS12420 (WP_076931167.1, 306 aa)
  epoxyqueuosine(34) in tRNA + AH2 = queuosine(34) in tRNA + A + H2O
- SpoU, tRNA G18 (ribose-2'-O)-methylase SpoU (COG0566; EC 2.1.1.34): PSM36_RS01000 (WP_076928404.1, 261 aa), PSM36_RS01195 (WP_076928433.1, 178 aa), PSM36_RS05750 (WP_076929632.1, 252 aa), PSM36_RS14280 (WP_076931490.1, 245 aa)
  guanosine(18) in tRNA + S-adenosyl-L-methionine = 2'-O-methylguanosine(18) in tRNA + S-adenosyl-L-homocysteine + H(+)
- TadA, tRNA(Arg) A34 adenosine deaminase TadA (COG0590; EC 3.5.4.33): PSM36_RS03260 (WP_076928804.1, 145 aa)
  adenosine(34) in tRNA + H2O + H(+) = inosine(34) in tRNA + NH4(+)
- RluF, tRNA(Tyr)-35 pseudouridylate synthase RluF (COG1187): PSM36_RS08865 (WP_019540596.1, 399 aa)
- Tgt, Queuine/archaeosine tRNA-ribosyltransferase (COG0343; EC 2.4.2.29): PSM36_RS16335 (WP_076931816.1, 376 aa)
  7-aminomethyl-7-carbaguanine + guanosine(34) in tRNA = 7-aminomethyl-7-carbaguanosine(34) in tRNA + guanine
- TilS, tRNA(Ile)-lysidine synthase TilS/MesJ or tRNA-C32 2-thiocytidine synthase TtcA (COG0037; EC 6.3.4.19;EC 2.8.1.-): PSM36_RS09100 (WP_076930642.1, 440 aa)
  cytidine(34) in tRNA(Ile2) + L-lysine + ATP = lysidine(34) in tRNA(Ile2) + AMP + diphosphate + H(+)
- Trm4, tRNA-C34 or C48 C5-methylase Trm4/Trm9 (COG0144; EC:2.1.1.229;EC 2.1.1.-): PSM36_RS11390 (WP_076930991.1, 470 aa)
  5-(carboxymethyl)uridine(34) in tRNA + S-adenosyl-L-methionine = 5-(2-methoxy-2-oxoethyl)uridine(34) in tRNA + S-adenosyl-L-homocysteine
- TrmA, tRNA/tmRNA/rRNA uracil-C5-methylase, TrmA/RlmC/RlmD family (COG2265; EC 2.1.1.35;EC 2.1.1.189;EC 2.1.1.190): PSM36_RS15460 (WP_076931673.1, 469 aa)
  uridine(54) in tRNA + S-adenosyl-L-methionine = 5-methyluridine(54) in tRNA + S-adenosyl-L-homocysteine + H(+); uridine(747) in 23S rRNA + S-adenosyl-L-methionine = 5-methyluridine(747) in 23S rRNA + S-adenosyl-L-homocysteine + H(+); uridine(1939) in 23S rRNA + S-adenosyl-L-methionine = 5-methyluridine(1939) in 23S rRNA + S-adenosyl-L-homocysteine + H(+)
- CmoM, tRNA-U34 5-carboxymethoxyuridine methylase CmoM (COG2227; EC:2.1.1.-): PSM36_RS00330 (WP_161947531.1, 300 aa), PSM36_RS01205 (WP_076928435.1, 240 aa), PSM36_RS07065 (WP_076930170.1, 701 aa), PSM36_RS13620 (WP_076931390.1, 1287 aa)
- TapT, tRNA-U47 aminocarboxypropyltransferase TapT (COG1187; EC:2.5.1.25): PSM36_RS08865 (WP_019540596.1, 399 aa)
  a uridine in tRNA + S-adenosyl-L-methionine = a 3-[(3S)-3-amino-3-carboxypropyl]uridine in tRNA + S-methyl-5'-thioadenosine + H(+)
- TrmN6, tRNA1(Val) A37 N6-methylase TrmN6 (COG4123; EC 2.1.1.223): PSM36_RS04920 (WP_076932056.1, 238 aa)
  adenosine(37) in tRNA1(Val) + S-adenosyl-L-methionine = N(6)-methyladenosine(37) in tRNA1(Val) + S-adenosyl-L-homocysteine + H(+)
- TrmR, tRNA 5-hydroxyU34 O-methylase TrmR/YrrM (COG4122; EC 2.1.1.-): PSM36_RS02840 (WP_076928698.1, 210 aa), PSM36_RS16530 (WP_092026396.1, 232 aa)
- Trm14, tRNA-G6 N2-methylase Trm14 (COG0116; EC 2.1.1.256): PSM36_RS12670 (WP_076932247.1, 535 aa)
  guanosine(6) in tRNA + S-adenosyl-L-methionine = N(2)-methylguanosine(6) in tRNA + S-adenosyl-L-homocysteine + H(+)
- TruA, tRNA-U38,U39,U40 pseudouridine synthase TruA (COG0101; EC 5.4.99.12): PSM36_RS07600 (WP_076930381.1, 249 aa)
  uridine(38/39/40) in tRNA = pseudouridine(38/39/40) in tRNA
- TruB, tRNA-U55 pseudouridine synthase TruB (COG0130; EC 5.4.99.25): PSM36_RS08990 (WP_076930624.1, 236 aa)
  uridine(55) in tRNA = pseudouridine(55) in tRNA
- Tyw1, Wyosine [tRNA(Phe)-imidazoG37] synthetase (COG0731; EC 4.1.3.44): PSM36_RS00200 (WP_076928272.1, 259 aa)
  N(1)-methylguanosine(37) in tRNA(Phe) + pyruvate + S-adenosyl-L-methionine = 4-demethylwyosine(37) in tRNA(Phe) + 5'-deoxyadenosine + L-methionine + CO2 + H2O
Not found in this genome: MiaE (COG4445), Bud32 (COG3642), Pcc1 (COG2892), Trm11 (COG1041), CCA1 (COG1746), Cgi121 (COG1617), Gcd14 (COG2519), Pus10 (COG1258), SEN2 (COG1676), SelU (COG2603), Tan1 (COG1818), Thg1 (COG4021), TiaS (COG1571), TmcA (COG1444), TmcAL (COG1323), Trl1 (COG5324), Trm5 (COG2520), Trm7 (COG0293), TrmFO (COG1206), TrmJ (COG0565), Dcm (COG0270), CmoB (COG0500), TrmK (COG2384), TrmL (COG0219), TrmO (COG1720), TrmY (COG1901), Trm1 (COG1867), Trm10 (COG2419), TruD (COG0585), Tyw3 (COG1590),  (COG2117)
